One subsystem of EMBL GEMs Prochlorococcus marinus subsp pastoris str CCMP1986 MED4, a genome-scale metabolic model of Prochlorococcus marinus subsp pastoris str CCMP1986 MED4: 18 reactions and 20 genes.
The model file names no subsystems; reactions are grouped by the subsystem or pathway that their identifiers have in BiGG, VMH, KEGG or MetaCyc, so a group may be only a fragment of its pathway.

1. 3-deoxy-D-arabino-heptulosonate 7-phosphate synthetase, EC 2.5.1.54
   D-Erythrose 4-phosphate + H2O + Phosphoenolpyruvate => 2-Dehydro-3-deoxy-D-arabino-heptonate 7-phosphate + Phosphate  (cytosol)
   Genes: WP_011133326.1

2. 3-dehydroquinate synthase, EC 4.2.3.4
   2-Dehydro-3-deoxy-D-arabino-heptonate 7-phosphate => 3-Dehydroquinate + Phosphate  (cytosol)
   Genes: WP_011132316.1

3. 3-dehydroquinate dehydratase, irreversible, EC 4.2.1.10
   3-Dehydroquinate => 3-Dehydroshikimate + H2O  (cytosol)
   Genes: WP_011131847.1 or WP_011132023.1

4. Shikimate dehydrogenase, EC 1.1.1.282
   3-Dehydroshikimate + H+ + NADPH <=> NADP+ + Shikimate  (cytosol)
   Genes: WP_011133332.1

5. Shikimate kinase, EC 2.7.1.71
   ATP + Shikimate => ADP + H+ + Shikimate 5-phosphate  (cytosol)
   Genes: WP_011131746.1

6. 3-phosphoshikimate 1-carboxyvinyltransferase, EC 2.5.1.19
   Phosphoenolpyruvate + Shikimate 5-phosphate <=> 5-O-(1-Carboxyvinyl)-3-phosphoshikimate + Phosphate  (cytosol)
   Genes: WP_011132247.1

7. Chorismate synthase, EC 4.2.3.5
   5-O-(1-Carboxyvinyl)-3-phosphoshikimate => Chorismate + Phosphate  (cytosol)
   Genes: WP_011131863.1

8. Anthranilate synthase, EC 4.1.3.27
   Chorismate + L-Glutamine => Anthranilate + L-Glutamate + H+ + Pyruvate  (cytosol)
   Genes: WP_011131823.1 or WP_011133205.1 or (WP_011131823.1 and WP_011133205.1)

9. Anthranilate phosphoribosyltransferase, EC 2.4.2.18
   Anthranilate + 5-Phospho-alpha-D-ribose 1-diphosphate => Diphosphate + N-(5-Phospho-D-ribosyl)anthranilate  (cytosol)
   Genes: WP_011131823.1 or WP_011132585.1 or WP_011133205.1

10. Phosphoribosylanthranilate isomerase (irreversible), EC 5.3.1.24
   N-(5-Phospho-D-ribosyl)anthranilate => 1-(2-Carboxyphenylamino)-1-deoxy-D-ribulose 5-phosphate  (cytosol)
   Genes: WP_011132172.1

11. Indole-3-glycerol-phosphate synthase, EC 4.1.1.48
   1-(2-Carboxyphenylamino)-1-deoxy-D-ribulose 5-phosphate + H+ => C'-(3-Indolyl)-glycerol 3-phosphate + CO2 + H2O  (cytosol)
   Genes: WP_011132931.1

12. Tryptophan synthase (indoleglycerol phosphate), EC 4.2.1.20
   C'-(3-Indolyl)-glycerol 3-phosphate + L-Serine => Glyceraldehyde 3-phosphate + H2O + L-Tryptophan  (cytosol)
   Genes: WP_011131803.1 and WP_011132206.1

13. Phenylalanine transaminase, EC 2.6.1.9
   2-Oxoglutarate + L-Phenylalanine <=> L-Glutamate + Phenylpyruvate  (cytosol)
   Genes: WP_011132308.1 or WP_011133128.1

14. Tyrosine transaminase, EC 2.6.1.1, 2.6.1.5, 2.6.1.57
   2-Oxoglutarate + L-Tyrosine <=> 3-(4-Hydroxyphenyl)pyruvate + L-Glutamate  (cytosol)
   Genes: WP_011132308.1 or WP_011133128.1

15. Chorismate mutase, EC 5.4.99.5
   Chorismate => Prephenate  (cytosol)
   Genes: WP_011132815.1

16. Prephenate dehydrogenase, EC 1.3.1.12
   NAD+ + Prephenate => 3-(4-Hydroxyphenyl)pyruvate + CO2 + NADH  (cytosol)
   Genes: WP_011133193.1

17. Prephenate dehydratase, EC 4.2.1.91
   H+ + Prephenate => CO2 + H2O + Phenylpyruvate  (cytosol)
   Genes: WP_011133132.1

18. Tryptophan synthase (indole), EC 4.2.1.20
   Indole + L-Serine => H2O + L-Tryptophan  (cytosol)
   Genes: WP_011131803.1

Subsystem: Tyrosine, Tryptophan, and Phenylalanine Metabolism